One subsystem of Path2Models BMID000000141359, a genome-scale metabolic model of Drosophila persimilis: 2 reactions and 10 genes.
The model assigns no subsystems; reactions are grouped by the KEGG pathway of their KEGG reaction, so a group may be only a fragment of its pathway. Arrows are two-way because the pipeline did not curate directions.

1. MNXR59959_i, EC 2.4.1.122
   UDP + Peptide beta-D-galactosyl-(1->3)-N-acetyl-alpha-D-galactosaminyl-L-serine ⇌ MNXM5996 + UDP-alpha-D-galactose  (intracellular)
   Genes: C1GalTA [Dper_GL25549]

2. MNXR59958_i, EC 2.4.1.41
   UDP + MNXM5996 ⇌ UDP-N-acetyl-alpha-D-galactosamine + Protein serine  (intracellular)
   Genes: Pgant3 [Dper_GL10955] or Pgant9 [Dper_GL11821] or LOC6589745 [Dper_GL18655] or Pgant5 [Dper_GL18803] or Pgant2 [Dper_GL19517] or Pgant1 [Dper_GL20074] or Pgant35A [Dper_GL21271] or Pgant6 [Dper_GL22638] or Pgant7 [Dper_GL27027]

Genes: Pgant3, Pgant9, LOC6589745, Pgant5, Pgant2, Pgant1, Pgant35A, Pgant6, Pgant7, C1GalTA

Subsystem: Mucin type O-Glycan biosynthesis